Organism: Oropetium thomaeum
Source: MapMan bin assignment (PLAZA 5.0)

Genes assigned to this bin (2):
- Ot_Chr2_g22225
- Ot_Chr3_g17920

MapMan bin: RNA processing > RNA surveillance > mRNA deadenylation-dependent decay > mRNA deadenylation > CCR4-NOT complex > component NOT4
Identifier: 16.4.2.1.2.6
Parent bin: RNA processing > RNA surveillance > mRNA deadenylation-dependent decay > mRNA deadenylation > CCR4-NOT complex
